Organism: Vigna radiata
Source: PlantRegMap
Method: promoter scan with the factor's binding motif, no further support

Genes with the motif in their promoter (326):
Vradi0007s00660, Vradi0007s01390, Vradi0007s01430, Vradi0007s01870, Vradi0007s02300, Vradi0007s02540, Vradi0023s00240, Vradi0043s00510, Vradi0048s00270, Vradi0048s00500, Vradi0051s00380, Vradi0083s00190, Vradi0086s00320, Vradi0086s00360, Vradi0086s00400, Vradi0122s00380, Vradi0129s00250, Vradi0133s00050, Vradi0133s00330, Vradi0146s00010, Vradi0147s00010, Vradi0153s00050, Vradi0165s00070, Vradi0169s00080, Vradi0170s00060,
Vradi0171s00290, Vradi0179s00100, Vradi0179s00460, Vradi0183s00180, Vradi0183s00340, Vradi01g01920, Vradi01g03350, Vradi01g03510, Vradi01g04340, Vradi01g04510, Vradi01g05070, Vradi01g05510, Vradi01g06430, Vradi01g06720, Vradi01g06800, Vradi01g08160, Vradi01g08610, Vradi01g08620, Vradi01g09160, Vradi01g10620, Vradi01g10830, Vradi01g11600, Vradi01g13280, Vradi0207s00050, Vradi0207s00070,
Vradi0222s00010, Vradi0227s00050, Vradi0234s00270, Vradi0246s00020, Vradi0246s00360, Vradi0259s00160, Vradi0264s00030, Vradi0264s00050, Vradi0265s00100, Vradi0282s00140, Vradi0296s00030, Vradi0297s00030, Vradi02g00740, Vradi02g01050, Vradi02g01960, Vradi02g03770, Vradi02g04060, Vradi02g04350, Vradi02g06870, Vradi02g07230, Vradi02g07520, Vradi02g07600, Vradi02g08790, Vradi02g09050, Vradi02g09110,
Vradi02g09860, Vradi02g10360, Vradi02g10500, Vradi02g10560, Vradi02g11680, Vradi02g12710, Vradi02g12750, Vradi02g12820, Vradi02g12940, Vradi02g13270, Vradi02g13510, Vradi0301s00040, Vradi0309s00070, Vradi0319s00100, Vradi0320s00080, Vradi0332s00170, Vradi0352s00030, Vradi0360s00040, Vradi0369s00010, Vradi0381s00040, Vradi0383s00030, Vradi0386s00040, Vradi03g00210, Vradi03g00820, Vradi03g00850,
Vradi03g01280, Vradi03g01830, Vradi03g02040, Vradi03g02250, Vradi03g02450, Vradi03g02830, Vradi03g03000, Vradi03g06230, Vradi03g06300, Vradi03g07210, Vradi03g07970, Vradi03g08370, Vradi03g08460, Vradi03g09270, Vradi04g01490, Vradi04g01500, Vradi04g01770, Vradi04g03970, Vradi04g04340, Vradi04g05490, Vradi04g06490, Vradi04g06980, Vradi04g06990, Vradi04g07400, Vradi04g08230,
Vradi04g09390, Vradi04g09400, Vradi04g10710, Vradi04g10820, Vradi04g10850, Vradi04g11030, Vradi04g11370, Vradi0517s00010, Vradi05g00090, Vradi05g00340, Vradi05g00350, Vradi05g02290, Vradi05g02520, Vradi05g04400, Vradi05g04760, Vradi05g06320, Vradi05g07060, Vradi05g07440, Vradi05g08490, Vradi05g11510, Vradi05g12390, Vradi05g12660, Vradi05g13370, Vradi05g14520, Vradi05g14580,
Vradi05g14660, Vradi05g14930, Vradi05g16990, Vradi05g17510, Vradi05g18200, Vradi05g19710, Vradi05g20670, Vradi05g22320, Vradi05g22470, Vradi06g00500, Vradi06g02190, Vradi06g02320, Vradi06g02600, Vradi06g03050, Vradi06g04070, Vradi06g04190, Vradi06g05230, Vradi06g06340, Vradi06g07250, Vradi06g08170, Vradi06g09650, Vradi06g10300, Vradi06g10360, Vradi06g10410, Vradi06g10570,
Vradi06g11000, Vradi06g13440, Vradi06g13660, Vradi06g13700, Vradi06g14060, Vradi06g14070, Vradi06g14200, Vradi06g14470, Vradi06g14790, Vradi06g15550, Vradi06g15690, Vradi06g16510, Vradi07g00070, Vradi07g00480, Vradi07g00700, Vradi07g00880, Vradi07g01100, Vradi07g01690, Vradi07g02530, Vradi07g03180, Vradi07g03300, Vradi07g03910, Vradi07g04300, Vradi07g05130, Vradi07g06120,
Vradi07g06290, Vradi07g08100, Vradi07g09090, Vradi07g09250, Vradi07g09370, Vradi07g09970, Vradi07g10750, Vradi07g11060, Vradi07g11650, Vradi07g11680, Vradi07g11700, Vradi07g12840, Vradi07g13340, Vradi07g15260, Vradi07g15800, Vradi07g15870, Vradi07g15920, Vradi07g16860, Vradi07g17040, Vradi07g17260, Vradi07g18020, Vradi07g18930, Vradi07g18990, Vradi07g19540, Vradi07g19840,
Vradi07g20870, Vradi07g22070, Vradi07g23380, Vradi07g23680, Vradi07g24020, Vradi07g25540, Vradi07g26200, Vradi07g26360, Vradi07g26460, Vradi07g26530, Vradi07g26600, Vradi07g26630, Vradi07g27970, Vradi07g28690, Vradi07g28840, Vradi07g30780, Vradi08g01290, Vradi08g01560, Vradi08g01800, Vradi08g02290, Vradi08g02700, Vradi08g03260, Vradi08g06890, Vradi08g06980, Vradi08g07210,
Vradi08g08200, Vradi08g08320, Vradi08g08370, Vradi08g08610, Vradi08g09020, Vradi08g09090, Vradi08g09420, Vradi08g10520, Vradi08g10850, Vradi08g10860, Vradi08g11460, Vradi08g12310, Vradi08g12450, Vradi08g12970, Vradi08g15180, Vradi08g15430, Vradi08g16010, Vradi08g16430, Vradi08g17320, Vradi08g17770, Vradi08g17950, Vradi08g18120, Vradi08g19260, Vradi08g19700, Vradi08g21190,
Vradi08g22280, Vradi08g22470, Vradi08g22550, Vradi0938s00010, Vradi09g00090, Vradi09g00470, Vradi09g01050, Vradi09g02110, Vradi09g03010, Vradi09g03030, Vradi09g03140, Vradi09g03910, Vradi09g04080, Vradi09g05090, Vradi09g05880, Vradi09g07520, Vradi09g09160, Vradi10g00860, Vradi10g03000, Vradi10g03440, Vradi10g04150, Vradi10g05260, Vradi10g06320, Vradi10g07930, Vradi10g08250,
Vradi10g08690, Vradi10g08980, Vradi10g10230, Vradi10g10300, Vradi10g12720, Vradi11g00380, Vradi11g00390, Vradi11g00420, Vradi11g00900, Vradi11g01020, Vradi11g01850, Vradi11g01880, Vradi11g02390, Vradi11g03030, Vradi11g03850, Vradi11g04700, Vradi11g05340, Vradi11g06820, Vradi11g07140, Vradi11g07390, Vradi11g07710, Vradi11g08310, Vradi11g11950, Vradi11g12960, Vradi11g13100,
Vradi1738s00010

Regulon: Vradi05g07560 targets
